One subsystem of EMBL GEMs Microbacterium trichothecenolyticum DSM 8608, a genome-scale metabolic model of Microbacterium trichothecenolyticum DSM 8608: 3 reactions and 2 genes.
The model file names no subsystems; reactions are grouped by the subsystem or pathway that their identifiers have in BiGG, VMH, KEGG or MetaCyc, so a group may be only a fragment of its pathway.

1. Benzyl alcohol dehydrogenase, EC 1.1.1.90
   Nicotinamide adenine dinucleotide + Benzyl alcohol <-> H+ + Nicotinamide adenine dinucleotide - reduced + Benzaldehyde  (cytosol)
   Genes: WP_084695539.1

2. Benzaldehyde dehydrogenase, EC 1.2.1.29
   H2O + Nicotinamide adenine dinucleotide + Benzaldehyde -> 2 H+ + Nicotinamide adenine dinucleotide - reduced + Benzoate  (cytosol)
   Genes: WP_045297197.1

3. VNDH 2, EC 1.2.1.64
   H2O + Nicotinamide adenine dinucleotide + 4-Hydroxybenzaldehyde -> 4-Hydroxybenzoate + 2 H+ + Nicotinamide adenine dinucleotide - reduced  (cytosol)
   Genes: WP_045297197.1

Subsystem: Aromatic Compound degradation